# Peptidoglycan biosynthesis - Sporosarcina sp. P33
KEGG pathway spor00550
Organism: Sporosarcina sp. P33 (Prokaryotes > Bacteria > Bacilli > Sporosarcina)
Derived from the reference map by orthology, which does not show that the pathway is active here.
Class: Metabolism > Glycan biosynthesis and metabolism

Peptidoglycan is a macromolecule made of long aminosugar strands cross-linked by short peptides. It forms the cell wall in bacteria surrounding the cytoplasmic membrane. The glycan strands are typically comprised of repeating N-acetylglucosamine (GlcNAc) and N-acetylmuramic acid (MurNAc) disaccharides. Each MurNAc is linked to a peptide of three to five amino acid residues. Disaccharide subunits are first assembled on the cytoplasmic side of the bacterial membrane on a polyisoprenoid anchor (lipid I and II). Polymerization of disaccharide subunits by transglycosylases and cross-linking of glycan strands by transpeptidases occur on the other side of the membrane. Bacterial cell wall biosynthesis inhibitors form a major class of antibiotics.

Reactions:
* UDP-N-acetyl-alpha-D-glucosamine => UDP-N-acetyl-3-(1-carboxyvinyl)-D-glucosamine. Phosphoenolpyruvate + UDP-N-acetyl-alpha-D-glucosamine <=> UDP-N-acetyl-3-(1-carboxyvinyl)-D-glucosamine + Orthophosphate (R00660, EC 2.5.1.7). Catalysed by UDP-N-acetylglucosamine 1-carboxyvinyltransferase: SporoP33_11425, SporoP33_11580.
* UDP-N-acetyl-3-(1-carboxyvinyl)-D-glucosamine => UDP-N-acetylmuramate. UDP-N-acetylmuramate + NAD+ <=> UDP-N-acetyl-3-(1-carboxyvinyl)-D-glucosamine + NADH + H+ (R03191, EC 1.3.1.98). Catalysed by UDP-N-acetylmuramate dehydrogenase: murB (SporoP33_07315).
* UDP-N-acetylmuramate => UDP-N-acetylmuramoyl-L-alanine. ATP + UDP-N-acetylmuramate + L-Alanine <=> ADP + Orthophosphate + UDP-N-acetylmuramoyl-L-alanine (R03193, EC 6.3.2.8). Catalysed by UDP-N-acetylmuramate--alanine ligase: SporoP33_02505.
* UDP-N-acetylmuramoyl-L-alanine => UDP-N-acetylmuramoyl-L-alanyl-D-glutamate. ATP + UDP-N-acetylmuramoyl-L-alanine + D-Glutamate <=> ADP + Orthophosphate + UDP-N-acetylmuramoyl-L-alanyl-D-glutamate (R02783, EC 6.3.2.9). Catalysed by UDP-N-acetylmuramoylalanine--D-glutamate ligase: murD (SporoP33_13845).
* UDP-N-acetylmuramoyl-L-alanyl-D-glutamate => UDP-N-acetylmuramoyl-L-alanyl-gamma-D-glutamyl-L-lysine. ATP + UDP-N-acetylmuramoyl-L-alanyl-D-glutamate + L-Lysine <=> ADP + Orthophosphate + UDP-N-acetylmuramoyl-L-alanyl-gamma-D-glutamyl-L-lysine (R02786, EC 6.3.2.7). Catalysed by UDP-N-acetylmuramoyl-L-alanyl-D-glutamate-L-lysine ligase: SporoP33_13420.
* UDP-N-acetylmuramoyl-L-alanyl-gamma-D-glutamyl-L-lysine + D-Alanyl-D-alanine => UDPMurNAc(oyl-L-Ala-D-gamma-Glu-L-Lys-D-Ala-D-Ala). ATP + UDP-N-acetylmuramoyl-L-alanyl-gamma-D-glutamyl-L-lysine + D-Alanyl-D-alanine <=> ADP + Orthophosphate + UDPMurNAc(oyl-L-Ala-D-gamma-Glu-L-Lys-D-Ala-D-Ala) (R04573, EC 6.3.2.10). Catalysed by UDP-N-acetylmuramoyl-tripeptide--D-alanyl-D-alanine ligase: SporoP33_07165.
* UDPMurNAc(oyl-L-Ala-D-gamma-Glu-L-Lys-D-Ala-D-Ala) + di-trans,poly-cis-Undecaprenyl phosphate => MurAc(oyl-L-Ala-D-gamma-Glu-L-Lys-D-Ala-D-Ala)-diphospho-undecaprenol. UDPMurNAc(oyl-L-Ala-D-gamma-Glu-L-Lys-D-Ala-D-Ala) + di-trans,poly-cis-Undecaprenyl phosphate <=> UMP + MurAc(oyl-L-Ala-D-gamma-Glu-L-Lys-D-Ala-D-Ala)-diphospho-undecaprenol (R05629, EC 2.7.8.13). Catalysed by phospho-N-acetylmuramoyl-pentapeptide-transferase: SporoP33_13840.
* MurAc(oyl-L-Ala-D-gamma-Glu-L-Lys-D-Ala-D-Ala)-diphospho-undecaprenol => Undecaprenyl-diphospho-N-acetylmuramoyl-(N-acetylglucosamine)-L-alanyl-gamma-D-glutamyl-L-lysyl-D-alanyl-D-alanine. MurAc(oyl-L-Ala-D-gamma-Glu-L-Lys-D-Ala-D-Ala)-diphospho-undecaprenol + UDP-N-acetyl-alpha-D-glucosamine <=> Undecaprenyl-diphospho-N-acetylmuramoyl-(N-acetylglucosamine)-L-alanyl-gamma-D-glutamyl-L-lysyl-D-alanyl-D-alanine + UDP (R05662, EC 2.4.1.227). Catalysed by UDP-N-acetylglucosamine--N-acetylmuramyl-(pentapeptide) pyrophosphoryl-undecaprenol N-acetylglucosamine transferase: SporoP33_00905.
* Undecaprenyl-diphospho-N-acetylmuramoyl-(N-acetylglucosamine)-L-alanyl-gamma-D-glutamyl-L-lysyl-D-alanyl-D-alanine => Undecaprenyl-diphospho-N-acetylmuramoyl-(N-acetylglucosamine)-L-alanyl-gamma-D-glutamyl-L-lysyl-(L-alanyl)-D-alanyl-D-alanine. L-Alanyl-tRNA + Undecaprenyl-diphospho-N-acetylmuramoyl-(N-acetylglucosamine)-L-alanyl-gamma-D-glutamyl-L-lysyl-D-alanyl-D-alanine <=> tRNA(Ala) + Undecaprenyl-diphospho-N-acetylmuramoyl-(N-acetylglucosamine)-L-alanyl-gamma-D-glutamyl-L-lysyl-(L-alanyl)-D-alanyl-D-alanine (R08779, EC 2.3.2.10). Catalysed by serine/alanine adding enzyme: SporoP33_05385.
* UDP-N-acetylmuramoyl-L-alanyl-D-glutamate => UDP-N-acetylmuramoyl-L-alanyl-gamma-D-glutamyl-meso-2,6-diaminopimelate. ATP + UDP-N-acetylmuramoyl-L-alanyl-D-glutamate + meso-2,6-Diaminoheptanedioate <=> ADP + Orthophosphate + UDP-N-acetylmuramoyl-L-alanyl-gamma-D-glutamyl-meso-2,6-diaminopimelate (R02788, EC 6.3.2.13). Catalysed by UDP-N-acetylmuramoyl-L-alanyl-D-glutamate--2,6-diaminopimelate ligase: SporoP33_13710.
* UDP-N-acetylmuramoyl-L-alanyl-gamma-D-glutamyl-meso-2,6-diaminopimelate + D-Alanyl-D-alanine => UDP-N-acetylmuramoyl-L-alanyl-D-glutamyl-6-carboxy-L-lysyl-D-alanyl-D-alanine. ATP + UDP-N-acetylmuramoyl-L-alanyl-gamma-D-glutamyl-meso-2,6-diaminopimelate + D-Alanyl-D-alanine <=> ADP + Orthophosphate + UDP-N-acetylmuramoyl-L-alanyl-D-glutamyl-6-carboxy-L-lysyl-D-alanyl-D-alanine (R04617, EC 6.3.2.10). Catalysed by UDP-N-acetylmuramoyl-tripeptide--D-alanyl-D-alanine ligase: SporoP33_07165.
* UDP-N-acetylmuramoyl-L-alanyl-D-glutamyl-6-carboxy-L-lysyl-D-alanyl-D-alanine + di-trans,poly-cis-Undecaprenyl phosphate => Undecaprenyl-diphospho-N-acetylmuramoyl-L-alanyl-D-glutamyl-meso-2,6-diaminopimeloyl-D-alanyl-D-alanine. UDP-N-acetylmuramoyl-L-alanyl-D-glutamyl-6-carboxy-L-lysyl-D-alanyl-D-alanine + di-trans,poly-cis-Undecaprenyl phosphate <=> UMP + Undecaprenyl-diphospho-N-acetylmuramoyl-L-alanyl-D-glutamyl-meso-2,6-diaminopimeloyl-D-alanyl-D-alanine (R05630, EC 2.7.8.13). Catalysed by phospho-N-acetylmuramoyl-pentapeptide-transferase: SporoP33_13840.
* Undecaprenyl-diphospho-N-acetylmuramoyl-L-alanyl-D-glutamyl-meso-2,6-diaminopimeloyl-D-alanyl-D-alanine => Undecaprenyl-diphospho-N-acetylmuramoyl-(N-acetylglucosamine)-L-alanyl-D-glutamyl-meso-2,6-diaminopimeloyl-D-alanyl-D-alanine. Undecaprenyl-diphospho-N-acetylmuramoyl-L-alanyl-D-glutamyl-meso-2,6-diaminopimeloyl-D-alanyl-D-alanine + UDP-N-acetyl-alpha-D-glucosamine <=> Undecaprenyl-diphospho-N-acetylmuramoyl-(N-acetylglucosamine)-L-alanyl-D-glutamyl-meso-2,6-diaminopimeloyl-D-alanyl-D-alanine + UDP (R05032, EC 2.4.1.227). Catalysed by UDP-N-acetylglucosamine--N-acetylmuramyl-(pentapeptide) pyrophosphoryl-undecaprenol N-acetylglucosamine transferase: SporoP33_00905.
* UDP-N-acetyl-3-(1-carboxyvinyl)-D-glucosamine => UDP-N-acetylmuramate. UDP-N-acetylmuramate + NADP+ <=> UDP-N-acetyl-3-(1-carboxyvinyl)-D-glucosamine + NADPH + H+ (R03192, EC 1.3.1.98). Catalysed by UDP-N-acetylmuramate dehydrogenase: murB.
* D-Alanine <=> D-Alanyl-D-alanine. ATP + 2 D-Alanine <=> ADP + Orthophosphate + D-Alanyl-D-alanine (R01150, EC 6.3.2.4). Catalysed by D-alanine-D-alanine ligase: ddl (SporoP33_07170).
* di-trans,poly-cis-Undecaprenol => di-trans,poly-cis-Undecaprenyl phosphate. ATP + di-trans,poly-cis-Undecaprenol <=> ADP + di-trans,poly-cis-Undecaprenyl phosphate (R05626, EC 2.7.1.66). Catalysed by undecaprenol kinase: SporoP33_15700.
* trans,trans-Farnesyl diphosphate => di-trans,poly-cis-Undecaprenyl diphosphate. trans,trans-Farnesyl diphosphate + 8 Isopentenyl diphosphate <=> di-trans,poly-cis-Undecaprenyl diphosphate + 8 Diphosphate (R06447, EC 2.5.1.31). Catalysed by undecaprenyl diphosphate synthase: SporoP33_14430.
* di-trans,poly-cis-Undecaprenyl diphosphate => di-trans,poly-cis-Undecaprenyl phosphate. di-trans,poly-cis-Undecaprenyl diphosphate + H2O <=> di-trans,poly-cis-Undecaprenyl phosphate + Orthophosphate (R05627, EC 3.6.1.27). Catalysed by undecaprenyl-diphosphatase: SporoP33_10315.

Other genes on the map:
* SporoP33_04195: penicillin-binding protein [K12555; EC 2.4.99.28, 3.4.16.4]
* SporoP33_03715: penicillin-binding protein [K18770; EC 2.4.99.28, 3.4.16.4]
* SporoP33_11255: penicillin-binding protein [K21464; EC 2.4.99.28, 3.4.16.4]
* SporoP33_13630: cell division protein FtsW [K03588; EC 2.4.99.28]
* SporoP33_13850: cell division protein FtsW [K03588; EC 2.4.99.28]
* SporoP33_07175: rod shape-determining protein RodA [K05837; EC 2.4.99.28]
* SporoP33_13830: penicillin-binding protein [K08724]
* SporoP33_13835: stage V sporulation protein [K08384]
* (sporulation-specific: penicillin-binding protein)
* SporoP33_00110: penicillin-binding protein [K21465]
* SporoP33_01000: hypothetical protein [K07258; EC 3.4.16.4]
* SporoP33_09300: D-alanyl-D-alanine carboxypeptidase [K07258; EC 3.4.16.4]
* SporoP33_14950: D-alanyl-D-alanine carboxypeptidase [K07258; EC 3.4.16.4]
* SporoP33_06975: D-alanyl-D-alanine carboxypeptidase [K07259; EC 3.4.16.4, 3.4.21.-]
* SporoP33_07210: D-alanyl-D-alanine carboxypeptidase [K07260; EC 3.4.17.14]
* SporoP33_02460: peptidoglycan glycosyltransferase [K03693]

Compounds on the reference map, across all species:
UDP-N-acetyl-alpha-D-glucosamine; D-Alanine; trans,trans-Farnesyl diphosphate; UDP-N-acetylmuramoyl-L-alanyl-D-glutamate; D-Alanyl-D-alanine; UDP-N-acetylmuramate; UDP-N-acetylmuramoyl-L-alanine; di-trans,poly-cis-Undecaprenyl diphosphate; UDP-N-acetyl-3-(1-carboxyvinyl)-D-glucosamine; UDPMurNAc(oyl-L-Ala-D-gamma-Glu-L-Lys-D-Ala-D-Ala); MurAc(oyl-L-Ala-D-gamma-Glu-L-Lys-D-Ala-D-Ala)-diphospho-undecaprenol; UDP-N-acetylmuramoyl-L-alanyl-gamma-D-glutamyl-meso-2,6-diaminopimelate; UDP-N-acetylmuramoyl-L-alanyl-D-glutamyl-6-carboxy-L-lysyl-D-alanyl-D-alanine; UDP-N-acetylmuramoyl-L-alanyl-gamma-D-glutamyl-L-lysine; Undecaprenyl-diphospho-N-acetylmuramoyl-(N-acetylglucosamine)-L-alanyl-gamma-D-glutamyl-L-lysyl-D-alanyl-D-alanine; Undecaprenyl-diphospho-N-acetylmuramoyl-(N-acetylglucosamine)-L-alanyl-D-isoglutaminyl-L-lysyl-D-alanyl-D-alanine; Undecaprenyl-diphospho-N-acetylmuramoyl-(N-acetylglucosamine)-L-alanyl-D-isoglutaminyl-L-lysyl-(glycyl)5-D-alanyl-D-alanine; Crosslinked peptidoglycan; Undecaprenyl-diphospho-N-acetylmuramoyl-L-alanyl-D-glutamyl-meso-2,6-diaminopimeloyl-D-alanyl-D-alanine; Undecaprenyl-diphospho-N-acetylmuramoyl-(N-acetylglucosamine)-L-alanyl-D-glutamyl-meso-2,6-diaminopimeloyl-D-alanyl-D-alanine; Undecaprenyl-diphospho-N-acetylmuramoyl-(N-acetylglucosamine)-L-alanyl-D-isoglutaminyl-L-lysyl-(glycyl)-D-alanyl-D-alanine; Undecaprenyl-diphospho-N-acetylmuramoyl-(N-acetylglucosamine)-L-alanyl-D-isoglutaminyl-L-lysyl-(glycyl)3-D-alanyl-D-alanine; Undecaprenyl-diphospho-N-acetylmuramoyl-(N-acetylglucosamine)-L-alanyl-gamma-D-glutamyl-L-lysyl-(L-alanyl-L-alanyl)-D-alanyl-D-alanine; Undecaprenyl-diphospho-N-acetylmuramoyl-(N-acetylglucosamine)-L-alanyl-gamma-D-glutamyl-L-lysyl-(L-alanyl)-D-alanyl-D-alanine; di-trans,poly-cis-Undecaprenyl phosphate; di-trans,poly-cis-Undecaprenol; UDP-N-acetyl-alpha-D-muramoyl-L-alanyl-L-glutamate

Related pathways:
* D-Amino acid metabolism; Amino sugar and nucleotide sugar metabolism; Terpenoid backbone biosynthesis
